MapMan bin: Protein translocation > mitochondrion > outer mitochondrion membrane SAM insertion system
Species: Zoysia japonica ssp. nagirizaki
Database: MapMan bin assignment (PLAZA 5.0)
Identifier: 23.2.2
Parent bin: Protein translocation > mitochondrion
Child terms with annotated genes: Protein translocation > mitochondrion > outer mitochondrion membrane SAM insertion system > component SAM/Tob55 (1); Protein translocation > mitochondrion > outer mitochondrion membrane SAM insertion system > component Metaxin (1)

Protein translocation > mitochondrion > outer mitochondrion membrane SAM insertion system > component SAM/Tob55 (1):
Zjn_sc00031.1.g00220.1.am.mkhc

Protein translocation > mitochondrion > outer mitochondrion membrane SAM insertion system > component Metaxin (1):
- Zjn_sc00004.1.g02660.1.sm.mkhc
